Pathway: Oxidative phosphorylation - Nodularia sphaerocarpa
KEGG pathway nsph00190
Organism: Nodularia sphaerocarpa (Prokaryotes > Bacteria > Cyanobacteriota > Nodularia)
Genes are placed on KEGG's reference pathway by orthology. The organism may not use every step.
Class: Metabolism > Energy metabolism

Reactions:
* Succinate + Quinone => Fumarate + Hydroquinone. Quinone + Succinate <=> Hydroquinone + Fumarate (R02164, EC 1.3.5.1). Catalysed by succinate dehydrogenase flavoprotein subunit: frdA (BDGGKGIB_02326); succinate dehydrogenase iron-sulfur subunit: sdhB (BDGGKGIB_04433); succinate dehydrogenase cytochrome b subunit: sdhE (BDGGKGIB_00089).
* Ubiquinone + NADH + H+ => Ubiquinol + NAD+. Ubiquinone + NADH + H+ + 4 H+ <=> Ubiquinol + NAD+ + 4 H+ (R11945, EC 7.1.1.2). Catalysed by NAD(P)H-quinone oxidoreductase subunit 1: nuoH (BDGGKGIB_00307); NAD(P)H-quinone oxidoreductase subunit 2: nuoN (BDGGKGIB_02450); NAD(P)H-quinone oxidoreductase subunit 3: ndhC (BDGGKGIB_02415); NAD(P)H-quinone oxidoreductase subunit 4: ndhD1_1 (BDGGKGIB_00375), ndhD1_2 (BDGGKGIB_01284), ndhD1_3 (BDGGKGIB_02209), ndhD1_4 (BDGGKGIB_02474), ndhD1_5 (BDGGKGIB_02591); NAD(P)H-quinone oxidoreductase subunit 4L: BDGGKGIB_00304; NAD(P)H-quinone oxidoreductase subunit 5: BDGGKGIB_00376, nuoL_1 (BDGGKGIB_02206), nuoL_2 (BDGGKGIB_02475); NAD(P)H-quinone oxidoreductase subunit 6: nuoJ (BDGGKGIB_00305); NAD(P)H-quinone oxidoreductase subunit H: ndhH (BDGGKGIB_01458); NAD(P)H-quinone oxidoreductase subunit I: ndhI (BDGGKGIB_00306); NAD(P)H-quinone oxidoreductase subunit J: ndhJ (BDGGKGIB_02417); NAD(P)H-quinone oxidoreductase subunit K: ndhK1 (BDGGKGIB_02416); NAD(P)H-quinone oxidoreductase subunit L: ndhL (BDGGKGIB_02997); NAD(P)H-quinone oxidoreductase subunit M: ndhM (BDGGKGIB_01731); NAD(P)H-quinone oxidoreductase subunit N: ndhN (BDGGKGIB_02622); bidirectional [NiFe] hydrogenase diaphorase subunit: hndA (BDGGKGIB_03329); bidirectional [NiFe] hydrogenase diaphorase subunit: hndC (BDGGKGIB_03328); bidirectional [NiFe] hydrogenase diaphorase subunit: hoxU_1 (BDGGKGIB_03327).

Other genes on the map:
* ndh_1 (BDGGKGIB_01446): NADH dehydrogenase [K03885; EC 1.6.5.9]
* BDGGKGIB_03378: NADH dehydrogenase-like protein [K03885; EC 1.6.5.9]
* BDGGKGIB_04547: NADH dehydrogenase-like protein [K03885; EC 1.6.5.9]
* ctaB (BDGGKGIB_04430): Protoheme IX farnesyltransferase [K02257; EC 2.5.1.141]
* ctaE_1 (BDGGKGIB_04368): Cytochrome c oxidase subunit 3 [K02276; EC 7.1.1.9]
* ctaE_2 (BDGGKGIB_04426): putative cytochrome c oxidase subunit 3 [K02276; EC 7.1.1.9]
* ctaD_1 (BDGGKGIB_04369): putative cytochrome c oxidase subunit 1 [K02274; EC 7.1.1.9]
* ctaD_2 (BDGGKGIB_04427): Cytochrome c oxidase subunit 1 [K02274; EC 7.1.1.9]
* coxM_1 (BDGGKGIB_04370): Alternative cytochrome c oxidase subunit 2 [K02275; EC 7.1.1.9]
* coxM_2 (BDGGKGIB_04428): Alternative cytochrome c oxidase subunit 2 [K02275; EC 7.1.1.9]
* ctaA (BDGGKGIB_04429): Heme A synthase [K02259; EC 1.17.99.9]
* cydA (BDGGKGIB_04417): Cytochrome bd ubiquinol oxidase subunit 1 [K00425; EC 7.1.1.7]
* cydB (BDGGKGIB_04416): Cytochrome bd-I ubiquinol oxidase subunit 2 [K00426; EC 7.1.1.7]
* atpA (BDGGKGIB_01266): ATP synthase subunit alpha [K02111; EC 7.1.2.2, 7.2.2.1]
* atpD (BDGGKGIB_01609): ATP synthase subunit beta [K02112; EC 7.1.2.2, 7.2.2.1]
* atpG_2 (BDGGKGIB_01267): ATP synthase gamma chain [K02115]
* atpH (BDGGKGIB_01265): ATP synthase subunit delta [K02113]
* atpC (BDGGKGIB_01610): ATP synthase epsilon chain [K02114]
* atpB (BDGGKGIB_01261): ATP synthase subunit a [K02108]
* atpG_1 (BDGGKGIB_01263): ATP synthase subunit b' [K02109]
* atpF (BDGGKGIB_01264): ATP synthase subunit b [K02109]
* atpE (BDGGKGIB_01262): ATP synthase subunit c [K02110]
* ppa (BDGGKGIB_01839): Inorganic pyrophosphatase [K01507; EC 3.6.1.1]
* ppk (BDGGKGIB_02136): Polyphosphate kinase [K00937; EC 2.7.4.1]

Modules complete in this genome:
* NAD(P)H:quinone oxidoreductase, chloroplasts and cyanobacteria (M00145)
* Cytochrome c oxidase, prokaryotes (M00155)
* F-type ATPase, prokaryotes and chloroplasts (M00157)
